superpathway of pyrimidine nucleobases salvage

Organism: Ruegeria pomeroyi DSS-3
Source: RPOM246200Cyc 24.0 (computationally predicted pathway/genome database)

Identifier: PWY-7208
Pathway class: Pyrimidine Nucleotide Salvage
Sub-pathways: pyrimidine nucleobases salvage I; UTP and CTP de novo biosynthesis
Evidence: computational

Steps:
[pyrimidine nucleobases salvage I]
1. 5-phospho-α-D-ribose 1-diphosphate + uracil => diphosphate + UMP (EC 2.4.2.9; URACIL-PRIBOSYLTRANS-RXN)
   enzyme: uracil phosphoribosyltransferase, encoded by SPO_RS14840
[UTP and CTP de novo biosynthesis]
2. ATP + UMP => ADP + UDP (EC 2.7.4.22, 2.7.4.14; RXN-12002)
   enzyme: cytidylate kinase, encoded by SPO_RS19860
   enzyme: UMP kinase, encoded by SPO_RS08445
3. UDP + ATP => UTP + ADP (EC 2.7.4.6; UDPKIN-RXN)
   enzyme: nucleoside-diphosphate kinase, encoded by SPO_RS12415
4. ATP + UTP + L-glutamine + H2O => 2 H+ + ADP + phosphate + CTP + L-glutamate (EC 6.3.4.2; CTPSYN-RXN)
   enzyme: CTP synthetase, encoded by SPO_RS06690

Genes (5): SPO_RS14840, SPO_RS19860, SPO_RS08445, SPO_RS12415, SPO_RS06690
